Phytohormone action > signalling peptides > NCRP (non-cysteine-rich-peptide) category > CEP-peptide activity > CEP-peptide receptor (CEPR)
Lactuca sativa, MapMan bin assignment (PLAZA 5.0)

Identifier: 11.10.1.3.2
Parent bin: Phytohormone action > signalling peptides > NCRP (non-cysteine-rich-peptide) category > CEP-peptide activity

Genes assigned to this bin (2):
- Lsat_1_v5_gn_9_76981
- Lsat_1_v5_gn_6_108000
